One subsystem of EMBL GEMs Lactobacillus gigeriorum DSM 23908 CRBIP 24 85, a genome-scale metabolic model of Lactobacillus gigeriorum DSM 23908 CRBIP 24 85: 7 reactions and 7 genes.
The model file names no subsystems; reactions are grouped by the subsystem or pathway that their identifiers have in BiGG, VMH, KEGG or MetaCyc, so a group may be only a fragment of its pathway.

reaction | equation | compartment | EC | gene rule | PMID
2-dehydro-3-deoxy-phosphogluconate aldolase | 2-Dehydro-3-deoxy-D-gluconate 6-phosphate => Glyceraldehyde 3-phosphate + Pyruvate | cytosol | 4.1.2.55 | WP_008472311.1 | -
Glucose 6-phosphate dehydrogenase | D-Glucose 6-phosphate + NADP+ <=> 6-phospho-D-glucono-1,5-lactone + H+ + NADPH | cytosol | 1.1.1.49 | WP_008474347.1 | -
6-phosphogluconolactonase | 6-phospho-D-glucono-1,5-lactone + H2O => 6-Phospho-D-gluconate + H+ | cytosol | 3.1.1.31 | WP_008473532.1 | -
Phosphogluconate dehydrogenase | 6-Phospho-D-gluconate + NADP+ => CO2 + NADPH + D-Ribulose 5-phosphate | cytosol | 1.1.1.44 | WP_008473685.1 | -
Ribulose 5-phosphate 3-epimerase | D-Ribulose 5-phosphate <=> D-Xylulose 5-phosphate | cytosol | 5.1.3.1 | WP_008472017.1 | -
Ribose-5-phosphate isomerase | Alpha-D-Ribose 5-phosphate <=> D-Ribulose 5-phosphate | cytosol | 5.3.1.6 | WP_008473723.1 | -
Glucose 6 phosphate isomerase | D-Glucose 6-phosphate <=> Beta D glucose 6 phosphate | cytosol | 5.3.1.9 | WP_008473415.1 | -

Subsystem: Pentose phosphate pathway